Nucleotide Metabolism in Massilimaliae massiliensis Marseille P2963
Subsystem of EMBL GEMs Massilimaliae massiliensis Marseille P2963, a genome-scale metabolic model of Massilimaliae massiliensis Marseille P2963. It holds 4 reactions and 4 genes.
The model file names no subsystems; reactions are grouped by the subsystem or pathway that their identifiers have in BiGG, VMH, KEGG or MetaCyc, so a group may be only a fragment of its pathway.

reaction | equation | compartment | EC | gene rule | PMID
Adenylate kinase (Inorganic triphosphate) | AMP + Inorganic triphosphate <-> ADP + Diphosphate | cytosol | 2.7.4.3 | WP_077532646.1 | -
CMP deaminase | CMP + H+ + H2O -> Ammonium + UMP | cytosol | 3.5.4.12 | WP_077533459.1 | -
CTP synthase  NH3 | ATP + Ammonium + UTP -> ADP + CTP + 2 H+ + Phosphate | cytosol | 6.3.4.2 | WP_077534062.1 | -
5-Methylcytosine aminohydrolase | H+ + H2O + 5-Methylcytosine <-> Ammonium + Thymine | cytosol | 3.5.4.1 | WP_077532620.1 | -